A KEGG organism pathway
Organism: Acetobacter persici (Prokaryotes > Bacteria > Alphaproteobacteria > Acetobacter)
Derived from the reference map by orthology, which does not show that the pathway is active here.

## Reaction sequence 1 (genes listed for only part of it)
Step 1: Hydroxyproline <=> cis-4-Hydroxy-D-proline (R03296, EC 5.1.1.8). Catalysed by 4-hydroxyproline epimerase: A0U91_00455.
Step 2: cis-4-Hydroxy-D-proline => 1-Pyrroline-4-hydroxy-2-carboxylate. Reaction R11428. No gene is listed for this step.
Step 3: 1-Pyrroline-4-hydroxy-2-carboxylate => 2,5-Dioxopentanoate. 1-Pyrroline-4-hydroxy-2-carboxylate + H2O <=> 2,5-Dioxopentanoate + Ammonia (R02280, EC 3.5.4.22). Catalysed by 1-pyrroline-4-hydroxy-2-carboxylate deaminase: A0U91_00440.
Step 4: 2,5-Dioxopentanoate => 2-Oxoglutarate. 2,5-Dioxopentanoate + NADP+ + H2O <=> 2-Oxoglutarate + NADPH + H+ (R00264, EC 1.2.1.26). Catalysed by 2,5-dioxopentanoate dehydrogenase: A0U91_00420.

## Further reactions
  D-Ornithine <=> 5-Amino-2-oxopentanoic acid. D-Ornithine + 2-Oxo acid <=> 5-Amino-2-oxopentanoic acid + D-Amino acid (R02459, EC 2.6.1.21). Catalysed by D-alanine transaminase: A0U91_14305.
  D-Arginine <=> 5-Guanidino-2-oxopentanoate. D-Arginine + 2-Oxo acid <=> 5-Guanidino-2-oxopentanoate + D-Amino acid (R02924, EC 2.6.1.21). Catalysed by D-alanine transaminase: A0U91_14305.
  L-Arginine <=> D-Arginine (R00567, EC 5.1.1.10). Catalysed by amino-acid racemase: A0U91_05215.
  L-Alanine <=> D-Alanine (R00401, EC 5.1.1.1). Catalysed by alanine racemase: A0U91_05190, A0U91_07500.
  D-Alanine <=> Pyruvate. D-Alanine + 2-Oxoglutarate <=> Pyruvate + D-Glutamate (R01148, EC 2.6.1.21). Catalysed by D-alanine transaminase: A0U91_14305.
  D-Alanine => D-Alanyl-D-alanine. ATP + 2 D-Alanine <=> ADP + Orthophosphate + D-Alanyl-D-alanine (R01150, EC 6.3.2.4). Catalysed by D-alanine-D-alanine ligase: A0U91_12545.
  D-Alanine <=> Pyruvate. D-Amino acid + Pyruvate <=> 2-Oxo acid + D-Alanine (R01344, EC 2.6.1.21). Catalysed by D-alanine transaminase: A0U91_14305.
  D-Alanine => O-D-Alanyl-poly(ribitol phosphate). ATP + D-Alanine + Poly(ribitol phosphate) <=> AMP + Diphosphate + O-D-Alanyl-poly(ribitol phosphate) (R02718, EC 6.1.1.13). Catalysed by D-alanine--poly(phosphoribitol) ligase subunit 1: A0U91_13610.
  L-Aspartate <=> D-Aspartate (R00491, EC 5.1.1.13). Catalysed by aspartate racemase: A0U91_03820, A0U91_05210.
  L-Glutamine <=> D-Glutamine (R00579, EC 5.1.1.10). Catalysed by amino-acid racemase: A0U91_05215.
  D-Glutamine => D-Glutamate. D-Glutamine + H2O <=> D-Glutamate + Ammonia (R01579, EC 3.5.1.2). Catalysed by phosphoribosylformylglycinamidine synthase subunit PurQ / glutaminase: A0U91_02110.
  D-Glutamate => UDP-N-acetylmuramoyl-L-alanyl-D-glutamate. ATP + UDP-N-acetylmuramoyl-L-alanine + D-Glutamate <=> ADP + Orthophosphate + UDP-N-acetylmuramoyl-L-alanyl-D-glutamate (R02783, EC 6.3.2.9). Catalysed by UDP-N-acetylmuramoylalanine--D-glutamate ligase: A0U91_12570.
  L-Glutamate <=> D-Glutamate (R00260, EC 5.1.1.3). Catalysed by glutamate racemase: A0U91_02860.
  L-Serine <=> D-Serine (R00589, EC 5.1.1.10). Catalysed by amino-acid racemase: A0U91_05215.
  L-Ornithine <=> D-Ornithine (R00672, EC 5.1.1.10). Catalysed by amino-acid racemase: A0U91_05215.
  D-Phenylalanine => Phenylpyruvate. D-Phenylalanine + H2O + Quinone <=> Phenylpyruvate + Ammonia + Hydroquinone (R01374, EC 1.4.5.1). Catalysed by D-amino-acid dehydrogenase: A0U91_05195, A0U91_07495, A0U91_09445.
  D-Phenylalanine <=> Phenylpyruvate. D-Phenylalanine + 2-Oxoglutarate <=> Phenylpyruvate + D-Glutamate (R01582, EC 2.6.1.21). Catalysed by D-alanine transaminase: A0U91_14305.
  L-Cysteine <=> D-Cysteine (R00903, EC 5.1.1.10). Catalysed by amino-acid racemase: A0U91_05215.
  LL-2,6-Diaminoheptanedioate <=> meso-2,6-Diaminoheptanedioate (R02735, EC 5.1.1.7). Catalysed by diaminopimelate epimerase: A0U91_07335.
  meso-2,6-Diaminoheptanedioate => L-Lysine. meso-2,6-Diaminoheptanedioate <=> L-Lysine + CO2 (R00451, EC 4.1.1.20). Catalysed by diaminopimelate decarboxylase: A0U91_03980.
  L-Lysine <=> D-Lysine (R00460, EC 5.1.1.10). Catalysed by amino-acid racemase: A0U91_05215.
  D-Lysine => 6-Amino-2-oxohexanoate. D-Lysine + 2-Oxo acid <=> 6-Amino-2-oxohexanoate + D-Amino acid (R02851, EC 2.6.1.21). Catalysed by D-alanine transaminase: A0U91_14305.

Name of this pathway: D-Amino acid metabolism - Acetobacter persici
KEGG pathway aper00470
Class: Metabolism > Metabolism of other amino acids
